Mannose degradation

Organism: Coffea canephora
Source: Plant Reactome R-CCN-1119595; GO: mannose catabolic process (GO:0019309)

Inferred computationally, by protein orthology, from the curated rice pathway; names of forms and residue numbers follow that pathway's proteins.

Parent pathway: Carbohydrate metabolism

Steps in order:

Reaction 1: Mannokinase
Inputs: Man + ATP
Outputs: Man6P + ADP
Takes place in: cytosol
Catalyst: GSCOC_T00029978001, mannokinase activity (EC 2.7.1.7)
Where:
  Man = D-mannopyranose
  Man6P = D-mannopyranose 6-phosphate(2-)
Followed by: step 2
Leads on, in another pathway, to: Conversion of M6P to M1P (in GDP-mannose metabolism); Conversion of F6P to M6P (in GDP-mannose metabolism)

Reaction 2: mannose-6-phosphate->fructose-6-phosphate
Inputs: Man6P
Outputs: Fru(6)P
Takes place in: cytosol
Where:
  Fru(6)P = beta-D-fructofuranose 6-phosphate(2-)
Follows, from another pathway: Conversion of G6P to F6P (in Ascorbate biosynthesis)

Members (1): GSCOC_T00029978001